Cell cycle organisation > organellar DNA replication > DNA gyrase complex > subunit A
Carpinus fangiana, MapMan bin assignment (PLAZA 5.0)

Identifier: 13.5.3.1
Parent bin: Cell cycle organisation > organellar DNA replication > DNA gyrase complex

Genes assigned to this bin (1):
- Cfa014950
